Organism: Anaerostipes caccae L1-92. Proteins placed by automatic annotation (unreviewed entries).

Other members. Genes: mtnN (ANACAC_02844, B0MH82)

Pathway: L-methionine biosynthesis via salvage pathway (amino-acid biosynthesis) in Anaerostipes caccae L1-92.
